MapMan bin: Amino acid metabolism > degradation > branched-chain amino acid > leucine > methylcrotonoyl-CoA carboxylase heterodimer > subunit alpha
Species: Lactuca sativa
Database: MapMan bin assignment (PLAZA 5.0)
Identifier: 4.2.7.5.1.1
Parent bin: Amino acid metabolism > degradation > branched-chain amino acid > leucine > methylcrotonoyl-CoA carboxylase heterodimer

Genes assigned to this bin (1):
- Lsat_1_v5_gn_5_186040
